A KEGG organism pathway
Organism: Flavobacterium indicum (Prokaryotes > Bacteria > Bacteroidota > Flavobacterium)
Projected from a reference pathway through KEGG orthologs, so not all of it need apply to this organism.

Reactions:
L-Aspartate => 4-Phospho-L-aspartate. ATP + L-Aspartate <=> ADP + 4-Phospho-L-aspartate (R00480, EC 2.7.2.4). Catalysed by aspartate kinase: lysC (KQS_12145); bifunctional aspartokinase / homoserine dehydrogenase 1: thrA (KQS_02430).
Pyruvate + L-Aspartate 4-semialdehyde => (2S,4S)-4-Hydroxy-2,3,4,5-tetrahydrodipicolinate. L-Aspartate 4-semialdehyde + Pyruvate <=> (2S,4S)-4-Hydroxy-2,3,4,5-tetrahydrodipicolinate + H2O (R10147, EC 4.3.3.7). Catalysed by 4-hydroxy-tetrahydrodipicolinate synthase: dapA (KQS_09405).
(2S,4S)-4-Hydroxy-2,3,4,5-tetrahydrodipicolinate => 2,3,4,5-Tetrahydrodipicolinate. 2,3,4,5-Tetrahydrodipicolinate + NAD+ + H2O <=> (2S,4S)-4-Hydroxy-2,3,4,5-tetrahydrodipicolinate + NADH + H+ (R04198, EC 1.17.1.8). Catalysed by 4-hydroxy-tetrahydrodipicolinate reductase: dapB (KQS_10570).
(2S,4S)-4-Hydroxy-2,3,4,5-tetrahydrodipicolinate => 2,3,4,5-Tetrahydrodipicolinate. 2,3,4,5-Tetrahydrodipicolinate + NADP+ + H2O <=> (2S,4S)-4-Hydroxy-2,3,4,5-tetrahydrodipicolinate + NADPH + H+ (R04199, EC 1.17.1.8). Catalysed by 4-hydroxy-tetrahydrodipicolinate reductase: dapB.

Other genes on the map:
asd (KQS_12435): Aspartate-semialdehyde dehydrogenase [K00133; EC 1.2.1.11]

The pathway described above: Monobactam biosynthesis - Flavobacterium indicum
KEGG pathway fin00261
Class: Metabolism > Biosynthesis of other secondary metabolites

Monobactams are beta-lactam antibiotics containing a monocyclic beta-lactam nucleus, which is structurally different from penicillin and cephalosporin core structures with another fused ring. This diagram shows biosynthesis of nocardicin A, a naturally occurring monobactam, via the pentapeptide formed by condensation of L-4-hydroxyphenylglycine (L-pHPG), L-arginine and L-serine. Other naturally occurring monobactams are also shown but the biosynthetic pathway is not yet fully characterized. Sulfazecin and other 3-aminomonobactamic acid derivatives are derived from serine or threonine, and tabtoxinine-beta-lactam is a phytotoxin. Aztreonam, a synthetic monobactam originally isolated as SQ 26,180 from Chromobacterium violaceum, is the first clinically used monobactam.
